Arginine biosynthesis in Candidatus Schneideria nysicola

Genome GCF_019923565.1 (Gammaproteobacteria); 1 of 12 orthologous groups present.

- ArgE, Acetylornithine deacetylase (COG0624; EC 3.5.1.16): KEC37_RS01310 (WP_223139763.1, 381 aa)
Not found in this genome: ArgA (COG1246), ArgJ (COG1364), ArgB (COG0548), ArgC (COG0002), ArgD (COG0160), ArgD (COG4992), CarA (COG0505), CarB (COG0458), ArgF (COG0078), ArgG (COG0137), ArgH (COG0165)
